# Photosynthesis > photophosphorylation > ATP synthase complex > peripheral CF1 subcomplex > subunit alpha

Organism: Manihot esculenta
Source: MapMan bin assignment (MapMan store resource 540)

Genes assigned to this bin (1):
- atpA (ATP synthase CF1 alpha subunit)

Identifier: 1.1.9.2.1
Parent bin: Photosynthesis > photophosphorylation > ATP synthase complex > peripheral CF1 subcomplex
